Isoprenoid biosynthesis in Limnoglobus roseus PX52

Genome GCF_008254045.1 (Planctomycetota); 9 of 18 orthologous groups present.

- GlpA, Glycerol-3-phosphate dehydrogenase (COG0578; EC 1.1.5.3): PX52LOC_RS10365 (WP_218575323.1, 509 aa)
  a quinone + sn-glycerol 3-phosphate = dihydroxyacetone phosphate + a quinol
- GpsA, Glycerol-3-phosphate dehydrogenase (COG0240; EC 1.1.1.94): PX52LOC_RS29235 (WP_149113400.1, 330 aa)
  (1) sn-glycerol 3-phosphate + NAD(+) = dihydroxyacetone phosphate + NADH + H(+). (2) sn-glycerol 3-phosphate + NADP(+) = dihydroxyacetone phosphate + NADPH + H(+)
- Dxr, 1-deoxy-D-xylulose 5-phosphate reductoisomerase (COG0743; EC 1.1.1.267): PX52LOC_RS29100 (WP_149113373.1, 393 aa)
  2-C-methyl-D-erythritol 4-phosphate + NADP(+) = 1-deoxy-D-xylulose 5-phosphate + NADPH + H(+)
- IspA, Geranylgeranyl pyrophosphate synthase (COG0142; EC 2.5.1.10): PX52LOC_RS11405 (WP_149110218.1, 303 aa), PX52LOC_RS12715 (WP_149110448.1, 327 aa), PX52LOC_RS16895 (WP_149111209.1, 605 aa)
  isopentenyl diphosphate + (2E)-geranyl diphosphate = (2E,6E)-farnesyl diphosphate + diphosphate
- IspD, 2-C-methyl-D-erythritol 4-phosphate cytidylyltransferase (COG1211; EC 2.7.7.60): PX52LOC_RS34775 (WP_149114391.1, 247 aa)
  2-C-methyl-D-erythritol 4-phosphate + CTP + H(+) = 4-CDP-2-C-methyl-D-erythritol + diphosphate
- IspE, 4-diphosphocytidyl-2-C-methyl-D-erythritol 2-phosphate synthase (COG1947; EC 2.7.1.148): PX52LOC_RS10560 (WP_149110059.1, 322 aa)
  4-CDP-2-C-methyl-D-erythritol + ATP = 4-CDP-2-C-methyl-D-erythritol 2-phosphate + ADP + H(+)
- IspF, 2-C-methyl-D-erythritol 2,4-cyclodiphosphate synthase (COG0245; EC 4.6.1.12): PX52LOC_RS10770 (WP_149110100.1, 157 aa)
  4-CDP-2-C-methyl-D-erythritol 2-phosphate = 2-C-methyl-D-erythritol 2,4-cyclic diphosphate + CMP
- IspG, 4-hydroxy-3-methylbut-2-enyl diphosphate synthase IspG/GcpE (COG0821; EC 1.17.7.1;EC 1.17.7.3): PX52LOC_RS13485 (WP_149110586.1, 393 aa)
  (2E)-4-hydroxy-3-methylbut-2-enyl diphosphate + 2 oxidized [2Fe-2S]-[ferredoxin] + H2O = 2-C-methyl-D-erythritol 2,4-cyclic diphosphate + 2 reduced [2Fe-2S]-[ferredoxin] + H(+); (2E)-4-hydroxy-3-methylbut-2-enyl diphosphate + oxidized [flavodoxin] + H2O + 2 H(+) = 2-C-methyl-D-erythritol 2,4-cyclic diphosphate + reduced [flavodoxin]
- IspH, 4-Hydroxy-3-methylbut-2-enyl diphosphate reductase IspH (COG0761; EC 1.17.7.4): PX52LOC_RS17290 (WP_149111280.1, 311 aa)
  (1) isopentenyl diphosphate + 2 oxidized [2Fe-2S]-[ferredoxin] + H2O = (2E)-4-hydroxy-3-methylbut-2-enyl diphosphate + 2 reduced [2Fe-2S]-[ferredoxin] + 2 H(+). (2) dimethylallyl diphosphate + 2 oxidized [2Fe-2S]-[ferredoxin] + H2O = (2E)-4-hydroxy-3-methylbut-2-enyl diphosphate + 2 reduced [2Fe-2S]-[ferredoxin] + 2 H(+)
Not found in this genome: DAK1 (COG2376), GldA (COG0371), PksG (COG3425), HMG1 (COG1257), ERG12 (COG1577), ERG8 (COG3890), MVD1 (COG3407), Idi (COG1443), LldD (COG1304)
